# Phenylalanine metabolism - Cloacibacterium normanense
KEGG pathway cnr00360
Organism: Cloacibacterium normanense (Prokaryotes > Bacteria > Bacteroidota > Cloacibacterium)
The steps and any description are KEGG's general ones. This genome's genes are matched to them by orthology.
Only part of this genome's gene assignments is listed here.
Class: Metabolism > Amino acid metabolism

## Reactions
- Phenylacetyl-CoA => 2-(1,2-Epoxy-1,2-dihydrophenyl)acetyl-CoA. Phenylacetyl-CoA + Oxygen + NADPH + H+ <=> 2-(1,2-Epoxy-1,2-dihydrophenyl)acetyl-CoA + H2O + NADP+ (R09838, EC 1.14.13.149). Catalysed by ring-1,2-phenylacetyl-CoA epoxidase subunit PaaB: EB819_09440; ring-1,2-phenylacetyl-CoA epoxidase subunit PaaC: paaI (EB819_09435); ring-1,2-phenylacetyl-CoA epoxidase subunit PaaD: paaJ (EB819_09425).
- 2-(1,2-Epoxy-1,2-dihydrophenyl)acetyl-CoA <=> 2-Oxepin-2(3H)-ylideneacetyl-CoA (R09837, EC 5.3.3.18). Catalysed by 2-(1,2-epoxy-1,2-dihydrophenyl)acetyl-CoA isomerase: EB819_09420.
- 2-Oxepin-2(3H)-ylideneacetyl-CoA => 3-Oxo-5,6-dehydrosuberyl-CoA semialdehyde. 2-Oxepin-2(3H)-ylideneacetyl-CoA + H2O <=> 3-Oxo-5,6-dehydrosuberyl-CoA semialdehyde (R09836, EC 3.3.2.12). Catalysed by oxepin-CoA hydrolase / 3-oxo-5,6-dehydrosuberyl-CoA semialdehyde dehydrogenase: paaZ (EB819_09380).
- 3-Oxo-5,6-dehydrosuberyl-CoA semialdehyde => 3-Oxo-5,6-dehydrosuberyl-CoA. 3-Oxo-5,6-dehydrosuberyl-CoA semialdehyde + NADP+ + H2O <=> 3-Oxo-5,6-dehydrosuberyl-CoA + NADPH + H+ (R09820, EC 1.2.1.91). Catalysed by oxepin-CoA hydrolase / 3-oxo-5,6-dehydrosuberyl-CoA semialdehyde dehydrogenase: paaZ.
- 3-Oxo-5,6-dehydrosuberyl-CoA => 5-Carboxy-2-pentenoyl-CoA. 3-Oxo-5,6-dehydrosuberyl-CoA + CoA <=> 5-Carboxy-2-pentenoyl-CoA + Acetyl-CoA (R09839, EC 2.3.1.223). Catalysed by 2-(1,2-epoxy-1,2-dihydrophenyl)acetyl-CoA isomerase: EB819_09420.
- Phenylpyruvate <=> L-Phenylalanine. L-Phenylalanine + 2-Oxoglutarate <=> Phenylpyruvate + L-Glutamate (R00694, EC 2.6.1.1, 2.6.1.9). Catalysed by aspartate aminotransferase: EB819_00775, EB819_05095, EB819_05490; histidinol-phosphate aminotransferase: hisC (EB819_05795).
- Phenylpyruvate => 2-Hydroxyphenylacetate. Phenylpyruvate + Oxygen <=> 2-Hydroxyphenylacetate + CO2 (R01372, EC 1.13.11.27). Catalysed by 4-hydroxyphenylpyruvate dioxygenase: hppD (EB819_01740).
- L-Phenylalanine => 2-Phenylacetamide. L-Phenylalanine + Oxygen <=> 2-Phenylacetamide + CO2 (R00698, EC 1.11.1.21). Catalysed by catalase-peroxidase: katG (EB819_03650).
